Pathway: Pantothenate and CoA biosynthesis - Streptococcus dysgalactiae subsp. equisimilis RE378
KEGG pathway sda00770
Organism: Streptococcus dysgalactiae subsp. equisimilis RE378 (Prokaryotes > Bacteria > Bacilli > Streptococcus)
Derived from the reference map by orthology, which does not show that the pathway is active here.
Class: Metabolism > Metabolism of cofactors and vitamins

[Coenzyme A biosynthesis, pantothenate => CoA (module M00120, complete in this genome)]
(1) Pantothenate => D-4'-Phosphopantothenate. ATP + Pantothenate <=> ADP + D-4'-Phosphopantothenate (R03018, EC 2.7.1.33). Catalysed by type I pantothenate kinase: coaA (GGS_1011).
(2) D-4'-Phosphopantothenate => (R)-4'-Phosphopantothenoyl-L-cysteine. CTP + D-4'-Phosphopantothenate + L-Cysteine <=> CMP + Diphosphate + (R)-4'-Phosphopantothenoyl-L-cysteine (R04231, EC 6.3.2.5). Catalysed by phosphopantothenate---cysteine ligase (CTP): dpfB (GGS_0999).
(3) (R)-4'-Phosphopantothenoyl-L-cysteine => Pantetheine 4'-phosphate. (R)-4'-Phosphopantothenoyl-L-cysteine <=> Pantetheine 4'-phosphate + CO2 (R03269, EC 4.1.1.36). Catalysed by phosphopantothenoylcysteine decarboxylase: coaC (GGS_1000).
(4) Pantetheine 4'-phosphate <=> Dephospho-CoA. ATP + Pantetheine 4'-phosphate <=> Diphosphate + Dephospho-CoA (R03035, EC 2.7.7.3). Catalysed by pantetheine-phosphate adenylyltransferase: coaD (GGS_1400).
(5) Dephospho-CoA => CoA. ATP + Dephospho-CoA <=> ADP + CoA (R00130, EC 2.7.1.24). Catalysed by dephospho-CoA kinase: coaE (GGS_0506).

[Further reactions]
* 2-Dehydropantoate <=> (R)-Pantoate. (R)-Pantoate + NADP+ <=> 2-Dehydropantoate + NADPH + H+ (R02472, EC 1.1.1.169). Catalysed by 2-dehydropantoate 2-reductase: apbA (GGS_0782).
* L-Valine <=> 3-Methyl-2-oxobutanoic acid. L-Valine + 2-Oxoglutarate <=> 3-Methyl-2-oxobutanoic acid + L-Glutamate (R01214, EC 2.6.1.42). Catalysed by branched-chain amino acid aminotransferase: bcaT (GGS_1065).
* CoA + Apo-[acyl-carrier protein] => Acyl-carrier protein + Adenosine 3',5'-bisphosphate. CoA + Apo-[acyl-carrier protein] <=> Adenosine 3',5'-bisphosphate + Acyl-carrier protein (R01625, EC 2.7.8.7). Catalysed by holo-[acyl-carrier protein] synthase: acpS (GGS_1682).
* Pantetheine => Pantetheine 4'-phosphate. ATP + Pantetheine <=> ADP + Pantetheine 4'-phosphate (R02971, EC 2.7.1.33). Catalysed by type I pantothenate kinase: coaA.
* N-((R)-Pantothenoyl)-L-cysteine => (R)-4'-Phosphopantothenoyl-L-cysteine. ATP + N-((R)-Pantothenoyl)-L-cysteine <=> ADP + (R)-4'-Phosphopantothenoyl-L-cysteine (R04391, EC 2.7.1.33). Catalysed by type I pantothenate kinase: coaA.

[Modules complete in this genome]
* Coenzyme A biosynthesis, pantothenate => CoA (M00120)
